Cationic antimicrobial peptide (CAMP) resistance - Actinobacillus pleuropneumoniae L20 (serotype 5b)
KEGG pathway apl01503
Organism: Actinobacillus pleuropneumoniae L20 (serotype 5b) (Prokaryotes > Bacteria > other Gammaproteobacteria > Actinobacillus)
Genes are placed on KEGG's reference pathway by orthology. The organism may not use every step.
Class: Human Diseases > Drug resistance: antimicrobial

[Interactions and regulation (reference wiring, genes placed by orthology)]
sapA binds sapB.
APL_0627 [cpxA] activates cpxR.
cpxR induces expression of amiB, htrA and dsbA_2/dsbA.
sapD binds sapB.
sapF binds sapC.
APL_0586 [acrA] binds acrB.
lpxA activates KDO2-lipid A.

[Genes]
sapA (APL_0796): peptide transport periplasmic protein SapA precursor [K19226]
sapB (APL_0795): peptide transport system permease protein SapB [K19227]
sapC (APL_0794): peptide transport system permease protein SapC [K19228]
sapD (APL_0793): peptide transport system ATP-binding protein SapD [K19229]
sapF (APL_1249): peptide transport system ATP-binding protein SapF [K19230]
APL_0627: two-component sensor protein [K07640; EC 2.7.13.3]
cpxR (APL_0629): transcriptional regulatory protein CpxR [K07662]
amiB (APL_1136): putative N-acetylmuramoyl-L-alanine amidase AmiB precursor [K01448; EC 3.5.1.28]
htrA (APL_1293): probable periplasmic serine protease do/hhoA-like precursor [K04771; EC 3.4.21.107]
dsbA_2 (APL_1638): thiol disulfide oxidoreductase [K03673; EC 1.8.4.15]
dsbA (APL_1868): Thiol:disulfide interchange protein dsbA precursor [K03673; EC 1.8.4.15]
APL_0586: putative RND efflux membrane fusion protein [K03585]
acrB (APL_0587): acriflavine resistance protein [K18138]
lpxA (APL_0407): Acyl-[acyl-carrier-protein]--UDP-N-acetylglucosamine O-acyltransferase [K00677; EC 2.3.1.129]
